L-cysteine biosynthesis in Salibacterium halotolerans

Class: Amino-acid biosynthesis. Proteins placed by automatic annotation (unreviewed entries).

Sub-pathway: L-cysteine from L-serine
Step 1 of 2: serine O-acetyltransferase (EC 2.3.1.30). Genes: SAMN05518683_12013 (A0A1I5WDX2)
  L-serine + acetyl-CoA = O-acetyl-L-serine + CoA [RHEA:24560]
Step 2 of 2: cysteine synthase (EC 2.5.1.47). Genes: SAMN05518683_106160 (A0A1I5R528), SAMN05518683_12112 (A0A1I5WKL9)
  O-acetyl-L-serine + hydrogen sulfide = L-cysteine + acetate [RHEA:14829]
